Organism: Yersinia enterocolitica sub enterocolitica 8081, genome GCF_000009345.1 (Gammaproteobacteria); 3 of 4 orthologous groups of one pathway present.

- FhaC, Two-partner (type Vb) secretion system  protein, HlyB/FhaC/ShlB/HecB family (COG2831): YE_RS02485 (WP_005175308.1, 578 aa), YE_RS12060 (WP_042661450.1, 552 aa), YE_RS16165 (WP_011816941.1, 597 aa), YE_RS20475 (WP_231845264.1, 509 aa)
- TamB, Autotransporter translocation and assembly protein TamB (COG2911): YE_RS02115 (WP_102990224.1, 1270 aa)
- Hia, Type Vc autotransporter adhesin, Ata/Hia family (COG5295): YE_RS21430 (WP_011117647.1, 422 aa)
Not found in this genome: EstA (COG5571)

Pathway or system: Type V secretion system.
